One subsystem of EMBL GEMs Bosea vaviloviae Vaf18, a genome-scale metabolic model of Bosea vaviloviae Vaf18: 128 reactions and 64 genes.
The model file names no subsystems; reactions are grouped by the subsystem or pathway that their identifiers have in BiGG, VMH, KEGG or MetaCyc, so a group may be only a fragment of its pathway.

1. 3-oxoacyl-[acyl-carrier-protein] reductase (n-C4:0), EC 1.1.1.100
   Acetoacetyl-ACP + H+ + NADPH <-> (3R)-3-Hydroxyacyl-[acyl-carrier protein] + NADP+  (cytosol)
   Genes: WP_069688454.1 or WP_069689195.1 or WP_069691237.1 or WP_069691693.1 or WP_083269401.1

2. 3-hydroxyacyl-[acyl-carrier-protein] dehydratase (n-C4:0), EC 4.2.1.58
   (3R)-3-Hydroxyacyl-[acyl-carrier protein] -> But-2-enoyl-[acyl-carrier protein] + H2O  (cytosol)
   Genes: WP_069689584.1 or WP_069693369.1 or WP_069693828.1

3. Enoyl-[acyl-carrier-protein] reductase (NADH) (n-C4:0), EC 2.3.1.-
   But-2-enoyl-[acyl-carrier protein] + H+ + NADH -> Butyryl-ACP (n-C4:0ACP) + NAD+  (cytosol)
   Genes: WP_069689587.1 or WP_069692915.1 or WP_069692926.1

4. 3-oxoacyl-[acyl-carrier-protein] synthase (n-C6:0), EC 2.3.1.86
   Butyryl-ACP (n-C4:0ACP) + H+ + Malonyl-[acyl-carrier protein] -> 3-Oxohexanoyl-[acyl-carrier protein] + Acyl carrier protein + CO2  (cytosol)
   Genes: WP_069689585.1 or WP_069691131.1 or WP_069691692.1 or WP_069692331.1

5. 3-oxoacyl-[acyl-carrier-protein] reductase (n-C6:0), EC 2.3.1.86
   3-Oxohexanoyl-[acyl-carrier protein] + H+ + NADPH <-> (R)-3-Hydroxyhexanoyl-[acyl-carrier protein] + NADP+  (cytosol)
   Genes: WP_069688454.1 or WP_069689195.1 or WP_069691237.1 or WP_069691693.1 or WP_083269401.1

6. 3-hydroxyacyl-[acyl-carrier-protein] dehydratase (n-C6:0), EC 4.2.1.59
   (R)-3-Hydroxyhexanoyl-[acyl-carrier protein] -> H2O + Trans-Hex-2-enoyl-[acyl-carrier protein]  (cytosol)
   Genes: WP_069689584.1 or WP_069693369.1 or WP_069693828.1

7. Enoyl-[acyl-carrier-protein] reductase (NADH) (n-C6:0), EC 2.3.1.-
   H+ + NADH + Trans-Hex-2-enoyl-[acyl-carrier protein] -> Hexanoyl-ACP (n-C6:0ACP) + NAD+  (cytosol)
   Genes: WP_069689587.1 or WP_069692915.1 or WP_069692926.1

8. 3-oxoacyl-[acyl-carrier-protein] synthase (n-C8:0), EC 2.3.1.86
   H+ + Hexanoyl-ACP (n-C6:0ACP) + Malonyl-[acyl-carrier protein] -> 3-Oxooctanoyl-[acyl-carrier protein] + Acyl carrier protein + CO2  (cytosol)
   Genes: WP_069689585.1 or WP_069691131.1 or WP_069691692.1 or WP_069692331.1

9. 3-oxoacyl-[acyl-carrier-protein] reductase (n-C8:0), EC 2.3.1.86
   3-Oxooctanoyl-[acyl-carrier protein] + H+ + NADPH <-> (R)-3-Hydroxyoctanoyl-[acyl-carrier protein] + NADP+  (cytosol)
   Genes: WP_069688454.1 or WP_069689195.1 or WP_069691237.1 or WP_069691693.1 or WP_083269401.1

10. 3-hydroxyacyl-[acyl-carrier-protein] dehydratase (n-C8:0), EC 4.2.1.59
   (R)-3-Hydroxyoctanoyl-[acyl-carrier protein] -> H2O + Trans-Oct-2-enoyl-[acyl-carrier protein]  (cytosol)
   Genes: WP_069689584.1 or WP_069693369.1 or WP_069693828.1

11. Enoyl-[acyl-carrier-protein] reductase (NADH) (n-C8:0), EC 2.3.1.-
   H+ + NADH + Trans-Oct-2-enoyl-[acyl-carrier protein] -> NAD+ + Octanoyl-ACP (n-C8:0ACP)  (cytosol)
   Genes: WP_069689587.1 or WP_069692915.1 or WP_069692926.1

12. 3-oxoacyl-[acyl-carrier-protein] synthase (n-C10:0), EC 2.3.1.86
   H+ + Malonyl-[acyl-carrier protein] + Octanoyl-ACP (n-C8:0ACP) -> 3-Oxodecanoyl-[acyl-carrier protein] + Acyl carrier protein + CO2  (cytosol)
   Genes: WP_069689585.1 or WP_069691131.1 or WP_069691692.1 or WP_069692331.1

13. 3-oxoacyl-[acyl-carrier-protein] reductase (n-C10:0), EC 2.3.1.86
   3-Oxodecanoyl-[acyl-carrier protein] + H+ + NADPH <-> (R)-3-Hydroxydecanoyl-[acyl-carrier protein] + NADP+  (cytosol)
   Genes: WP_069688454.1 or WP_069689195.1 or WP_069691237.1 or WP_069691693.1 or WP_083269401.1

14. 3-hydroxyacyl-[acyl-carrier-protein] dehydratase (n-C10:0), EC 4.2.1.59
   (R)-3-Hydroxydecanoyl-[acyl-carrier protein] -> H2O + Trans-Dec-2-enoyl-[acyl-carrier protein]  (cytosol)
   Genes: WP_069689584.1 or WP_069693369.1 or WP_069693828.1

15. Enoyl-[acyl-carrier-protein] reductase (NADH) (n-C10:0), EC 2.3.1.-
   H+ + NADH + Trans-Dec-2-enoyl-[acyl-carrier protein] -> Decanoyl-ACP (n-C10:0ACP) + NAD+  (cytosol)
   Genes: WP_069689587.1 or WP_069692915.1 or WP_069692926.1

16. 3-oxoacyl-[acyl-carrier-protein] synthase (n-C12:0), EC 2.3.1.86
   Decanoyl-ACP (n-C10:0ACP) + H+ + Malonyl-[acyl-carrier protein] -> 3-Oxododecanoyl-[acyl-carrier protein] + Acyl carrier protein + CO2  (cytosol)
   Genes: WP_069689585.1 or WP_069691131.1 or WP_069691692.1 or WP_069692331.1

17. 3-oxoacyl-[acyl-carrier-protein] reductase (n-C12:0), EC 2.3.1.86
   3-Oxododecanoyl-[acyl-carrier protein] + H+ + NADPH <-> (R)-3-Hydroxydodecanoyl-[acyl-carrier protein] + NADP+  (cytosol)
   Genes: WP_069688454.1 or WP_069689195.1 or WP_069691237.1 or WP_069691693.1 or WP_083269401.1

18. 3-hydroxyacyl-[acyl-carrier-protein] dehydratase (n-C12:0), EC 4.2.1.59
   (R)-3-Hydroxydodecanoyl-[acyl-carrier protein] -> H2O + Trans-Dodec-2-enoyl-[acyl-carrier protein]  (cytosol)
   Genes: WP_069689584.1 or WP_069693369.1 or WP_069693828.1

19. Enoyl-[acyl-carrier-protein] reductase (NADH) (n-C12:0), EC 2.3.1.-
   H+ + NADH + Trans-Dodec-2-enoyl-[acyl-carrier protein] -> Dodecanoyl-ACP (n-C12:0ACP) + NAD+  (cytosol)
   Genes: WP_069689587.1 or WP_069692915.1 or WP_069692926.1

20. 3-oxoacyl-[acyl-carrier-protein] synthase (n-C14:0), EC 2.3.1.86
   Dodecanoyl-ACP (n-C12:0ACP) + H+ + Malonyl-[acyl-carrier protein] -> 3-Oxotetradecanoyl-[acyl-carrier protein] + Acyl carrier protein + CO2  (cytosol)
   Genes: WP_069689585.1 or WP_069691131.1 or WP_069691692.1 or WP_069692331.1

21. 3-oxoacyl-[acyl-carrier-protein] reductase (n-C14:0), EC 2.3.1.86
   3-Oxotetradecanoyl-[acyl-carrier protein] + H+ + NADPH <-> (R)-3-Hydroxytetradecanoyl-[acyl-carrier protein] + NADP+  (cytosol)
   Genes: WP_069688454.1 or WP_069689195.1 or WP_069691237.1 or WP_069691693.1 or WP_083269401.1

22. 3-hydroxyacyl-[acyl-carrier-protein] dehydratase (n-C14:0), EC 4.2.1.59
   (R)-3-Hydroxytetradecanoyl-[acyl-carrier protein] -> H2O + Trans-Tetradec-2-enoyl-[acyl-carrier protein]  (cytosol)
   Genes: WP_069689584.1 or WP_069693369.1 or WP_069693828.1

23. Enoyl-[acyl-carrier-protein] reductase (NADH) (n-C14:0), EC 2.3.1.-
   H+ + NADH + Trans-Tetradec-2-enoyl-[acyl-carrier protein] -> Myristoyl-ACP (n-C14:0ACP) + NAD+  (cytosol)
   Genes: WP_069689587.1 or WP_069692915.1 or WP_069692926.1

24. 3-oxoacyl-[acyl-carrier-protein] synthase (n-C16:0), EC 2.3.1.86
   H+ + Malonyl-[acyl-carrier protein] + Myristoyl-ACP (n-C14:0ACP) -> 3-Oxohexadecanoyl-[acyl-carrier protein] + Acyl carrier protein + CO2  (cytosol)
   Genes: WP_069689585.1 or WP_069691131.1 or WP_069691692.1 or WP_069692331.1

25. 3-oxoacyl-[acyl-carrier-protein] reductase (n-C16:0), EC 2.3.1.86
   3-Oxohexadecanoyl-[acyl-carrier protein] + H+ + NADPH <-> R-3-hydroxypalmitoyl-[acyl-carrier protein] + NADP+  (cytosol)
   Genes: WP_069688454.1 or WP_069689195.1 or WP_069691237.1 or WP_069691693.1 or WP_083269401.1

26. 3-hydroxyacyl-[acyl-carrier-protein] dehydratase (n-C16:0), EC 4.2.1.59
   R-3-hydroxypalmitoyl-[acyl-carrier protein] -> H2O + Trans-Hexadec-2-enoyl-[acyl-carrier protein]  (cytosol)
   Genes: WP_069689584.1 or WP_069693369.1 or WP_069693828.1

27. Enoyl-[acyl-carrier-protein] reductase (NADH) (n-C16:0), EC 1.3.1.9
   H+ + NADH + Trans-Hexadec-2-enoyl-[acyl-carrier protein] -> NAD+ + Palmitoyl-ACP (n-C16:0ACP)  (cytosol)
   Genes: WP_069689587.1 or WP_069692915.1 or WP_069692926.1

28. 3-oxoacyl-[acyl-carrier-protein] synthase (n-C18:0), EC 2.3.1.41
   H+ + Malonyl-[acyl-carrier protein] + Palmitoyl-ACP (n-C16:0ACP) -> 3-Oxooctadecanoyl-[acyl-carrier protein] + Acyl carrier protein + CO2  (cytosol)
   Genes: WP_069689585.1 or WP_069691131.1 or WP_069691692.1 or WP_069692331.1

29. 3-oxoacyl-[acyl-carrier-protein] reductase (n-C18:0), EC 1.1.1.100
   3-Oxooctadecanoyl-[acyl-carrier protein] + H+ + NADPH <-> (R)-3-Hydroxyoctadecanoyl-[acyl-carrier protein] + NADP+  (cytosol)
   Genes: WP_069688454.1 or WP_069689195.1 or WP_069691237.1 or WP_069691693.1 or WP_083269401.1

30. 3-hydroxyacyl-[acyl-carrier-protein] dehydratase (n-C18:0), EC 4.2.1.61
   (R)-3-Hydroxyoctadecanoyl-[acyl-carrier protein] -> H2O + Trans-octadec-2-enoyl-[acyl-carrier protein]  (cytosol)
   Genes: WP_069689584.1 or WP_069693369.1 or WP_069693828.1

31. Enoyl-[acyl-carrier-protein] reductase (NADH) (n-C18:0), EC 1.3.1.9
   H+ + NADH + Trans-octadec-2-enoyl-[acyl-carrier protein] -> NAD+ + Octadecanoyl-ACP (n-C18:0ACP)  (cytosol)
   Genes: WP_069689587.1 or WP_069692915.1 or WP_069692926.1

32. Enoyl-[acyl-carrier-protein] reductase (NADPH) (n-C18:0), EC 1.3.1.10
   H+ + NADPH + Trans-octadec-2-enoyl-[acyl-carrier protein] -> NADP+ + Octadecanoyl-ACP (n-C18:0ACP)  (cytosol)
   Genes: WP_069689587.1 or WP_069692915.1

33. Acyl-[acyl-carrier-protein] synthetase (n-C14:0), EC 6.2.1.20
   Acyl carrier protein + ATP + Tetradecanoate (n-C14:0) -> AMP + Myristoyl-ACP (n-C14:0ACP) + Diphosphate  (cytosol)
   Genes: WP_069691480.1 or WP_069692041.1 or (WP_054207921.1 and WP_069692041.1)

34. Acyl-[acyl-carrier-protein] synthetase  (n-C14:1), EC 6.2.1.20
   Acyl carrier protein + ATP + Tetradecenoate (n-C14:1) -> AMP + Diphosphate + Cis-tetradec-7-enoyl-[acyl-carrier protein] (n-C14:1)  (cytosol)
   Genes: WP_069691480.1 or WP_069692041.1 or (WP_054207921.1 and WP_069692041.1)

35. 3-oxoacyl-[acyl-carrier-protein] synthase (n-C16:1), EC 2.3.1.41
   H+ + Malonyl-[acyl-carrier protein] + Cis-tetradec-7-enoyl-[acyl-carrier protein] (n-C14:1) -> 3-oxo-cis-palm-9-eoyl-[acyl-carrier protein] + Acyl carrier protein + CO2  (cytosol)
   Genes: WP_069689585.1 or WP_069691131.1 or WP_069691692.1 or WP_069692331.1

36. 3-oxoacyl-[acyl-carrier-protein] reductase (n-C16:1), EC 1.1.1.100
   3-oxo-cis-palm-9-eoyl-[acyl-carrier protein] + H+ + NADPH -> (R)-3-hydroxy-cis-palm-9-eoyl-[acyl-carrier protein] + NADP+  (cytosol)
   Genes: WP_069688454.1 or WP_069689195.1 or WP_069691237.1 or WP_069691693.1 or WP_083269401.1

37. 3-hydroxyacyl-[acyl-carrier-protein] dehydratase (n-C16:1), EC 4.2.1.61
   (R)-3-hydroxy-cis-palm-9-eoyl-[acyl-carrier protein] -> H2O + Trans-3-cis-9-palmitoleoyl-[acyl-carrier protein]  (cytosol)
   Genes: WP_069689584.1 or WP_069693369.1 or WP_069693828.1

38. Enoyl-[acyl-carrier-protein] reductase (NADH) (n-C16:1), EC 1.3.1.9
   H+ + NADH + Trans-3-cis-9-palmitoleoyl-[acyl-carrier protein] -> Cis-hexadec-9-enoyl-[acyl-carrier protein] (n-C16:1) + NAD+  (cytosol)
   Genes: WP_069689587.1 or WP_069692915.1 or WP_069692926.1

39. 3-oxoacyl-[acyl-carrier-protein] synthase (n-C18:1), EC 2.3.1.179
   H+ + Cis-hexadec-9-enoyl-[acyl-carrier protein] (n-C16:1) + Malonyl-[acyl-carrier protein] -> 3-oxo-cis-vacc-11-enoyl-[acyl-carrier protein] + Acyl carrier protein + CO2  (cytosol)
   Genes: WP_069689585.1 or WP_069691131.1 or WP_069691692.1 or WP_069692331.1

40. 3-oxoacyl-[acyl-carrier-protein] reductase (n-C18:1), EC 1.1.1.100
   3-oxo-cis-vacc-11-enoyl-[acyl-carrier protein] + H+ + NADPH -> (R)-3-hydroxy-cis-vacc-11-enoyl-[acyl-carrier protein] + NADP+  (cytosol)
   Genes: WP_069688454.1 or WP_069689195.1 or WP_069691237.1 or WP_069691693.1 or WP_083269401.1

41. 3-hydroxyacyl-[acyl-carrier-protein] dehydratase (n-C18:1), EC 4.2.1.61
   (R)-3-hydroxy-cis-vacc-11-enoyl-[acyl-carrier protein] -> H2O + Trans-3-cis-11-vacceoyl-[acyl-carrier protein]  (cytosol)
   Genes: WP_069689584.1 or WP_069693369.1 or WP_069693828.1

42. Enoyl-[acyl-carrier-protein] reductase (NADH) (n-C18:1), EC 1.3.1.9
   H+ + NADH + Trans-3-cis-11-vacceoyl-[acyl-carrier protein] -> NAD+ + Cis-octadec-11-enoyl-[acyl-carrier protein] (n-C18:1)  (cytosol)
   Genes: WP_069689587.1 or WP_069692915.1 or WP_069692926.1

43. Enoyl-[acyl-carrier-protein] reductase (NADPH) (n-C18:1), EC 1.3.1.10
   H+ + NADPH + Trans-3-cis-11-vacceoyl-[acyl-carrier protein] -> NADP+ + Cis-octadec-11-enoyl-[acyl-carrier protein] (n-C18:1)  (cytosol)
   Genes: WP_069689587.1 or WP_069692915.1

44. Acyl-[acyl-carrier-protein] synthetase  (n-C16:0), EC 6.2.1.20
   Acyl carrier protein + ATP + Hexadecanoate (n-C16:0) -> AMP + Palmitoyl-ACP (n-C16:0ACP) + Diphosphate  (cytosol)
   Genes: WP_069691480.1 or WP_069692041.1 or (WP_054207921.1 and WP_069692041.1)

45. Acyl-[acyl-carrier-protein] synthetase  (n-C16:1)
   Acyl carrier protein + ATP + Hexadecenoate (n-C16:1) -> AMP + Cis-hexadec-9-enoyl-[acyl-carrier protein] (n-C16:1) + Diphosphate  (cytosol)
   Genes: WP_069691480.1 or WP_069692041.1 or (WP_054207921.1 and WP_069692041.1)

46. Acyl-[acyl-carrier-protein] synthetase  (n-C18:1)
   Acyl carrier protein + ATP + Octadecenoate (n-C18:1) -> AMP + Cis-octadec-11-enoyl-[acyl-carrier protein] (n-C18:1) + Diphosphate  (cytosol)
   Genes: WP_069691480.1 or WP_069692041.1 or (WP_054207921.1 and WP_069692041.1)

47. Acyl-[acyl-carrier-protein] synthetase  (n-C18:0), EC 6.2.1.20
   Acyl carrier protein + ATP + Octadecanoate (n-C18:0) -> AMP + Octadecanoyl-ACP (n-C18:0ACP) + Diphosphate  (cytosol)
   Genes: WP_069691480.1 or (WP_054207921.1 and WP_069692041.1)

48. Acyl-[acyl-carrier-protein] synthetase  (n-C12:0), EC 6.2.1.
   Acyl carrier protein + ATP + Dodecanoate (n-C12:0) -> AMP + Dodecanoyl-ACP (n-C12:0ACP) + Diphosphate  (cytosol)
   Genes: WP_069691480.1 or (WP_054207921.1 and WP_069692041.1)

49. Acyl-[acyl-carrier-protein] synthetase  (n-C10:0), EC 6.2.1.20
   Acyl carrier protein + ATP + Decanoate (n-C10:0) -> AMP + Decanoyl-ACP (n-C10:0ACP) + Diphosphate  (cytosol)
   Genes: WP_069691480.1 or (WP_054207921.1 and WP_069692041.1)

50. Acyl-[acyl-carrier-protein] synthetase  (n-C8:0), EC 6.2.1.
   Acyl carrier protein + ATP + Octanoate (n-C8:0) -> AMP + Octanoyl-ACP (n-C8:0ACP) + Diphosphate  (cytosol)
   Genes: WP_069691480.1 or (WP_054207921.1 and WP_069692041.1)

51. Enoyl-[acyl-carrier-protein] reductase (NADPH) (n-C16:1), EC 1.3.1.10
   H+ + NADPH + Trans-3-cis-9-palmitoleoyl-[acyl-carrier protein] -> Cis-hexadec-9-enoyl-[acyl-carrier protein] (n-C16:1) + NADP+  (cytosol)
   Genes: WP_069689587.1 or WP_069692915.1

52. Enoyl-[acyl-carrier-protein] reductase (NADPH) (n-C16:0), EC 1.3.1.10
   H+ + NADPH + Trans-Hexadec-2-enoyl-[acyl-carrier protein] -> NADP+ + Palmitoyl-ACP (n-C16:0ACP)  (cytosol)
   Genes: WP_069689587.1 or WP_069692915.1

53. Enoyl-[acyl-carrier-protein] reductase (NADPH) (n-C14:0), EC 2.3.1.86
   H+ + NADPH + Trans-Tetradec-2-enoyl-[acyl-carrier protein] -> Myristoyl-ACP (n-C14:0ACP) + NADP+  (cytosol)
   Genes: WP_069689587.1 or WP_069692915.1

54. Enoyl-[acyl-carrier-protein] reductase (NADPH) (n-C12:0), EC 2.3.1.86
   H+ + NADPH + Trans-Dodec-2-enoyl-[acyl-carrier protein] -> Dodecanoyl-ACP (n-C12:0ACP) + NADP+  (cytosol)
   Genes: WP_069689587.1 or WP_069692915.1

55. Enoyl-[acyl-carrier-protein] reductase (NADPH) (n-C10:0), EC 2.3.1.86
   H+ + NADPH + Trans-Dec-2-enoyl-[acyl-carrier protein] -> Decanoyl-ACP (n-C10:0ACP) + NADP+  (cytosol)
   Genes: WP_069689587.1 or WP_069692915.1

56. Trans-2-decenoyl-ACP isomerase
   Trans-Dec-2-enoyl-[acyl-carrier protein] <-> Cis-dec-3-enoyl-[acyl-carrier protein] (n-C10:1)  (cytosol)
   Genes: WP_069689584.1 or WP_069693828.1

57. 3-oxoacyl-[acyl-carrier-protein] synthase (n-C12:1), EC 2.3.1.41
   Cis-dec-3-enoyl-[acyl-carrier protein] (n-C10:1) + H+ + Malonyl-[acyl-carrier protein] -> 3-oxo-cis-dodec-5-enoyl-[acyl-carrier protein] + Acyl carrier protein + CO2  (cytosol)
   Genes: WP_069689585.1 or WP_069691131.1 or WP_069691692.1 or WP_069692331.1

58. 3-oxoacyl-[acyl-carrier-protein] reductase (n-C12:1), EC 1.1.1.100
   3-oxo-cis-dodec-5-enoyl-[acyl-carrier protein] + H+ + NADPH -> (R)-3-hydroxy-cis-dodec-5-enoyl-[acyl-carrier protein] + NADP+  (cytosol)
   Genes: WP_069688454.1 or WP_069689195.1 or WP_069691237.1 or WP_069691693.1 or WP_083269401.1

59. 3-hydroxyacyl-[acyl-carrier-protein] dehydratase (n-C12:1), EC 4.2.1.61
   (R)-3-hydroxy-cis-dodec-5-enoyl-[acyl-carrier protein] -> H2O + Trans-3-cis-5-dodecenoyl-[acyl-carrier protein]  (cytosol)
   Genes: WP_069689584.1 or WP_069693369.1 or WP_069693828.1

60. Enoyl-[acyl-carrier-protein] reductase (NADH) (n-C12:1), EC 1.3.1.9
   H+ + NADH + Trans-3-cis-5-dodecenoyl-[acyl-carrier protein] -> Cis-dodec-5-enoyl-[acyl-carrier protein] (n-C12:1) + NAD+  (cytosol)
   Genes: WP_069689587.1 or WP_069692915.1 or WP_069692926.1

61. 3-oxoacyl-[acyl-carrier-protein] synthase (n-C14:1), EC 2.3.1.41
   Cis-dodec-5-enoyl-[acyl-carrier protein] (n-C12:1) + H+ + Malonyl-[acyl-carrier protein] -> 3-oxo-cis-myristol-7-eoyl-[acyl-carrier protein] + Acyl carrier protein + CO2  (cytosol)
   Genes: WP_069689585.1 or WP_069691131.1 or WP_069691692.1 or WP_069692331.1

62. 3-oxoacyl-[acyl-carrier-protein] reductase (n-C14:1), EC 1.1.1.100
   3-oxo-cis-myristol-7-eoyl-[acyl-carrier protein] + H+ + NADPH -> (R)-3-hydroxy-cis-myristol-7-eoyl-[acyl-carrier protein] + NADP+  (cytosol)
   Genes: WP_069688454.1 or WP_069689195.1 or WP_069691237.1 or WP_069691693.1 or WP_083269401.1

63. 3-hydroxyacyl-[acyl-carrier-protein] dehydratase (n-C14:1), EC 4.2.1.61
   (R)-3-hydroxy-cis-myristol-7-eoyl-[acyl-carrier protein] -> H2O + Trans-3-cis-7-myristoleoyl-[acyl-carrier protein]  (cytosol)
   Genes: WP_069689584.1 or WP_069693369.1 or WP_069693828.1

64. Enoyl-[acyl-carrier-protein] reductase (NADH) (n-C14:1), EC 1.3.1.9
   H+ + NADH + Trans-3-cis-7-myristoleoyl-[acyl-carrier protein] -> NAD+ + Cis-tetradec-7-enoyl-[acyl-carrier protein] (n-C14:1)  (cytosol)
   Genes: WP_069689587.1 or WP_069692915.1 or WP_069692926.1

65. Enoyl-[acyl-carrier-protein] reductase (NADPH) (n-C14:1), EC 1.3.1.10
   H+ + NADPH + Trans-3-cis-7-myristoleoyl-[acyl-carrier protein] -> NADP+ + Cis-tetradec-7-enoyl-[acyl-carrier protein] (n-C14:1)  (cytosol)
   Genes: WP_069689587.1 or WP_069692915.1

66. Enoyl-[acyl-carrier-protein] reductase (NADPH) (n-C12:1), EC 1.3.1.10
   H+ + NADPH + Trans-3-cis-5-dodecenoyl-[acyl-carrier protein] -> Cis-dodec-5-enoyl-[acyl-carrier protein] (n-C12:1) + NADP+  (cytosol)
   Genes: WP_069689587.1 or WP_069692915.1

67. Enoyl-[acyl-carrier-protein] reductase (NADPH) (n-C8:0), EC 2.3.1.86
   H+ + NADPH + Trans-Oct-2-enoyl-[acyl-carrier protein] -> NADP+ + Octanoyl-ACP (n-C8:0ACP)  (cytosol)
   Genes: WP_069689587.1 or WP_069692915.1

68. Enoyl-[acyl-carrier-protein] reductase (NADPH) (n-C6:0), EC 2.3.1.86
   H+ + NADPH + Trans-Hex-2-enoyl-[acyl-carrier protein] -> Hexanoyl-ACP (n-C6:0ACP) + NADP+  (cytosol)
   Genes: WP_069689587.1 or WP_069692915.1

69. Enoyl-[acyl-carrier-protein] reductase (NADPH) (n-C4:0), EC 2.3.1.86
   But-2-enoyl-[acyl-carrier protein] + H+ + NADPH -> Butyryl-ACP (n-C4:0ACP) + NADP+  (cytosol)
   Genes: WP_069689587.1 or WP_069692915.1

70. D-alanine-D-alanine ligase (reversible), EC 6.3.2.4
   2 D-Alanine + ATP <-> ADP + D-Alanyl-D-alanine + H+ + Phosphate  (cytosol)
   Genes: WP_069692246.1 or WP_069693948.1

71. UDP-N-acetylmuramoyl-L-alanyl-D-glutamyl-meso-2,6-diaminopimeloyl-D-alanyl-D-alanine synthetase, EC 6.3.2.10
   D-Alanyl-D-alanine + ATP + UDP-N-acetylmuramoyl-L-alanyl-D-gamma-glutamyl-meso-2,6-diaminopimelate -> ADP + H+ + Phosphate + UDP-N-acetylmuramoyl-L-alanyl-D-glutamyl-meso-2,6-diaminopimeloyl-D-alanyl-D-alanine  (cytosol)
   Genes: WP_069692511.1

72. Phospho-N-acetylmuramoyl-pentapeptide-transferase (meso-2,6-diaminopimelate), EC 2.7.8.13
   Undecaprenyl phosphate + UDP-N-acetylmuramoyl-L-alanyl-D-glutamyl-meso-2,6-diaminopimeloyl-D-alanyl-D-alanine -> Undecaprenyl-diphospho-N-acetylmuramoyl-L-alanyl-D-glutamyl-meso-2,6-diaminopimeloyl-D-alanyl-D-alanine + UMP  (cytosol)
   Genes: WP_069692510.1

73. UDP-N-acetylglucosamine-N-acetylmuramyl-(pentapeptide)pyrophosphoryl-undecaprenol N-acetylglucosamine transferase, EC 2.4.1.227
   UDP-N-acetyl-D-glucosamine + Undecaprenyl-diphospho-N-acetylmuramoyl-L-alanyl-D-glutamyl-meso-2,6-diaminopimeloyl-D-alanyl-D-alanine -> H+ + Undecaprenyl-diphospho-N-acetylmuramoyl-(N-acetylglucosamine)-L-ala-D-glu-meso-2,6-diaminopimeloyl-D-ala-D-ala + UDP  (cytosol)
   Genes: WP_069688723.1 or WP_069692503.1

74. Ethanolamine ammonia-lyase, EC 4.3.1.7
   Ethanolamine -> Acetaldehyde + Ammonium  (cytosol)
   Genes: WP_069689861.1 and WP_069689862.1

75. Fatty-acid-CoA ligase (decanoate transport via vectoral Co-A coupling)
   ATP [cytosol] + CoA [cytosol] + Decanoate (n-C10:0) [periplasm] + H+ [periplasm] -> AMP [cytosol] + Decanoyl-CoA (n-C10:0CoA) [cytosol] + H+ [cytosol] + Diphosphate [cytosol]
   Genes: WP_069690960.1 or WP_069692715.1 or WP_069694017.1 or WP_083269728.1

76. Fatty-acid-CoA thioesterase (decanoate), EC 3.1.2.2
   Decanoyl-CoA (n-C10:0CoA) + H2O -> CoA + Decanoate (n-C10:0) + H+  (cytosol)
   Genes: WP_069689061.1

77. Fatty-acid-CoA ligase (dodecanoate transport via vectoral Co-A coupling)
   ATP [cytosol] + CoA [cytosol] + Dodecanoate (n-C12:0) [periplasm] + H+ [periplasm] -> AMP [cytosol] + Dodecanoyl-CoA (n-C12:0CoA) [cytosol] + H+ [cytosol] + Diphosphate [cytosol]
   Genes: WP_069690960.1 or WP_069692715.1 or WP_069694017.1 or WP_083269728.1

78. Fatty-acid-CoA thioesterase (dodecanoate), EC 3.1.2.2
   Dodecanoyl-CoA (n-C12:0CoA) + H2O -> CoA + Dodecanoate (n-C12:0) + H+  (cytosol)
   Genes: WP_069689061.1

79. Fatty-acid-CoA ligase (tetradecanoate transport via vectoral Co-A coupling)
   ATP [cytosol] + CoA [cytosol] + H+ [periplasm] + Tetradecanoate (n-C14:0) [periplasm] -> AMP [cytosol] + H+ [cytosol] + Diphosphate [cytosol] + Tetradecanoyl-CoA (n-C14:0CoA) [cytosol]
   Genes: WP_069690960.1 or WP_069692715.1 or WP_069694017.1 or WP_083269728.1

80. Fatty-acid-CoA thioesterase (tetradecanoate), EC 3.1.2.2
   H2O + Tetradecanoyl-CoA (n-C14:0CoA) -> CoA + H+ + Tetradecanoate (n-C14:0)  (cytosol)
   Genes: WP_069689061.1 or WP_069692635.1

81. Fatty-acid-CoA ligase (tetradecenoate transport via vectoral Co-A coupling)
   ATP [cytosol] + CoA [cytosol] + H+ [periplasm] + Tetradecenoate (n-C14:1) [periplasm] -> AMP [cytosol] + H+ [cytosol] + Diphosphate [cytosol] + Tetradecenoyl-CoA (n-C14:1CoA) [cytosol]
   Genes: WP_069692715.1 or WP_069694017.1 or WP_083269728.1

82. Fatty-acid-CoA thioesterase (tetradecenoate)
   H2O + Tetradecenoyl-CoA (n-C14:1CoA) -> CoA + H+ + Tetradecenoate (n-C14:1)  (cytosol)
   Genes: WP_069689061.1

83. Fatty-acid-CoA ligase (hexadecanoate transport via vectoral Co-A coupling)
   ATP [cytosol] + CoA [cytosol] + H+ [periplasm] + Hexadecanoate (n-C16:0) [periplasm] -> AMP [cytosol] + H+ [cytosol] + Palmitoyl-CoA (n-C16:0CoA) [cytosol] + Diphosphate [cytosol]
   Genes: WP_069690960.1 or WP_069692715.1 or WP_069694017.1 or WP_083269728.1

84. Fatty-acid-CoA thioesterase (hexadecanoate), EC 3.1.2.22
   H2O + Palmitoyl-CoA (n-C16:0CoA) -> CoA + H+ + Hexadecanoate (n-C16:0)  (cytosol)
   Genes: WP_069689061.1 or WP_069692635.1

85. Fatty-acid-CoA ligase (hexadecenoate transport via vectoral Co-A coupling)
   ATP [cytosol] + CoA [cytosol] + H+ [periplasm] + Hexadecenoate (n-C16:1) [periplasm] -> AMP [cytosol] + H+ [cytosol] + Hexadecenoyl-CoA (n-C16:1CoA) [cytosol] + Diphosphate [cytosol]
   Genes: WP_069692715.1 or WP_069694017.1 or WP_083269728.1

86. Fatty-acid-CoA thioesterase (hexadecenoate)
   H2O + Hexadecenoyl-CoA (n-C16:1CoA) -> CoA + H+ + Hexadecenoate (n-C16:1)  (cytosol)
   Genes: WP_069689061.1 or WP_069692635.1

87. Fatty-acid-CoA ligase (octadecanoate transport via vectoral Co-A coupling)
   ATP [cytosol] + CoA [cytosol] + H+ [periplasm] + Octadecanoate (n-C18:0) [periplasm] -> AMP [cytosol] + H+ [cytosol] + Diphosphate [cytosol] + Stearoyl-CoA (n-C18:0CoA) [cytosol]
   Genes: WP_069692715.1 or WP_069694017.1 or WP_083269728.1

88. Fatty-acid-CoA thioesterase (octadecanoate), EC 3.1.2.2
   H2O + Stearoyl-CoA (n-C18:0CoA) -> CoA + H+ + Octadecanoate (n-C18:0)  (cytosol)
   Genes: WP_069689061.1

89. Fatty-acid-CoA ligase (octadecenoate transport via vectoral Co-A coupling)
   ATP [cytosol] + CoA [cytosol] + H+ [periplasm] + Octadecenoate (n-C18:1) [periplasm] -> AMP [cytosol] + H+ [cytosol] + Octadecenoyl-CoA (n-C18:1CoA) [cytosol] + Diphosphate [cytosol]
   Genes: WP_069692715.1 or WP_069694017.1 or WP_083269728.1

90. Fatty-acid-CoA thioesterase (octadecenoate)
   H2O + Octadecenoyl-CoA (n-C18:1CoA) -> CoA + H+ + Octadecenoate (n-C18:1)  (cytosol)
   Genes: WP_069689061.1

91. Fatty-acid-CoA ligase (hexanoate transport via vectoral Co-A coupling)
   ATP [cytosol] + CoA [cytosol] + H+ [periplasm] + Hexanoate (n-C6:0) [periplasm] -> AMP [cytosol] + H+ [cytosol] + Hexanoyl-CoA (n-C6:0CoA) [cytosol] + Diphosphate [cytosol]
   Genes: WP_069690960.1 or WP_069692715.1 or WP_069694017.1 or WP_083269728.1

92. Fatty-acid-CoA thioesterase (hexanoate)
   H2O + Hexanoyl-CoA (n-C6:0CoA) -> CoA + H+ + Hexanoate (n-C6:0)  (cytosol)
   Genes: WP_069689061.1

93. Fatty-acid-CoA ligase (octanoate transport via vectoral Co-A coupling)
   ATP [cytosol] + CoA [cytosol] + H+ [periplasm] + Octanoate (n-C8:0) [periplasm] -> AMP [cytosol] + H+ [cytosol] + Octanoyl-CoA (n-C8:0CoA) [cytosol] + Diphosphate [cytosol]
   Genes: WP_069690960.1 or WP_069692715.1 or WP_069694017.1 or WP_083269728.1

94. Fatty-acid-CoA thioesterase (octanoate)
   H2O + Octanoyl-CoA (n-C8:0CoA) -> CoA + H+ + Octanoate (n-C8:0)  (cytosol)
   Genes: WP_069689061.1

95. Glucosamine-1-phosphate N-acetyltransferase, EC 2.3.1.157
   Acetyl-CoA + D-Glucosamine 1-phosphate -> N-Acetyl-D-glucosamine 1-phosphate + CoA + H+  (cytosol)
   Genes: WP_083269879.1

96. UDP-N-acetylglucosamine diphosphorylase, EC 2.7.7.23
   N-Acetyl-D-glucosamine 1-phosphate + H+ + UTP -> Diphosphate + UDP-N-acetyl-D-glucosamine  (cytosol)
   Genes: WP_083269879.1

97. UDP-N-acetylglucosamine 1-carboxyvinyltransferase, EC 2.5.1.7
   Phosphoenolpyruvate + UDP-N-acetyl-D-glucosamine -> Phosphate + UDP-N-acetyl-3-O-(1-carboxyvinyl)-D-glucosamine  (cytosol)
   Genes: WP_069688396.1 or WP_069692581.1

98. UDP-N-acetylenolpyruvoylglucosamine reductase, EC 1.3.1.98
   H+ + NADPH + UDP-N-acetyl-3-O-(1-carboxyvinyl)-D-glucosamine -> NADP+ + UDP-N-acetylmuramate  (cytosol)
   Genes: WP_069692501.1

99. UDP-N-acetylmuramoyl-L-alanine synthetase, EC 6.3.2.8
   L-Alanine + ATP + UDP-N-acetylmuramate -> ADP + H+ + Phosphate + UDP-N-acetylmuramoyl-L-alanine  (cytosol)
   Genes: WP_069692502.1

100. UDP-N-acetylmuramoyl-L-alanyl-D-glutamate synthetase, EC 6.3.2.9
   ATP + D-Glutamate + UDP-N-acetylmuramoyl-L-alanine -> ADP + H+ + Phosphate + UDP-N-acetylmuramoyl-L-alanyl-D-glutamate  (cytosol)
   Genes: WP_069692509.1

101. UDP-N-acetylmuramoyl-L-alanyl-D-glutamyl-meso-2,6-diaminopimelate synthetase, EC 6.3.2.13
   Meso-2,6-Diaminoheptanedioate + ATP + UDP-N-acetylmuramoyl-L-alanyl-D-glutamate -> ADP + H+ + Phosphate + UDP-N-acetylmuramoyl-L-alanyl-D-gamma-glutamyl-meso-2,6-diaminopimelate  (cytosol)
   Genes: WP_069692512.1

102. Alpha-D-glucose cytidylyltransferase, EC 2.7.7.33
   CTP + D-Glucose 1-phosphate + H+ <-> Diphosphate + CDP-glucose  (cytosol)
   Genes: WP_069689608.1

103. CDP glucose 4 6 dehydratase, EC 4.2.1.45
   CDP-glucose -> H2O + CDP-4-dehydro-6-deoxy-D-glucose  (cytosol)

104. CDP 4 dehydro 6 deoxyglucose reductase
   H+ + NADH + CDP-4-dehydro-6-deoxy-D-glucose -> H2O + NAD+ + CDP-4-dehydro-3-6-dideoxy-D-glucose  (cytosol)

105. CDP abequose synthase
   H+ + NADH + CDP-4-dehydro-3-6-dideoxy-D-glucose -> NAD+ + CDP-abequose  (cytosol)

106. Abequosyl transferase
   CDP-abequose + Undecaprenyl diphosphate galactose-rhamnose-mannose -> CDP + H+ + Undecaprenyl diphosphate galactose-rhamnose-mannose-abequose  (cytosol)

107. O-antigen Acetyl-Transferase
   Acetyl-CoA + Undecaprenyl diphosphate galactose-rhamnose-mannose-abequose -> CoA + Undecaprenyl diphosphate galactose-rhamnose-mannose-abequose-acetyl  (cytosol)

108. Glucose-1-phosphate thymidylyltransferase, EC 2.7.7.24
   DTTP + D-Glucose 1-phosphate + H+ -> DTDPglucose + Diphosphate  (cytosol)
   Genes: WP_069689608.1 or WP_069689620.1

109. DTDPglucose 4,6-dehydratase, EC 4.2.1.46
   DTDPglucose -> DTDP-4-dehydro-6-deoxy-D-glucose + H2O  (cytosol)
   Genes: WP_069689594.1 or WP_069689609.1 or WP_069689623.1 or WP_069689795.1 or WP_069693327.1

110. DTDP-4-dehydrorhamnose 3,5-epimerase, EC 5.1.3.13
   DTDP-4-dehydro-6-deoxy-D-glucose -> DTDP-4-dehydro-6-deoxy-L-mannose  (cytosol)
   Genes: WP_069689607.1 or WP_069689622.1

111. DTDP-4-dehydrorhamnose reductase, EC 1.1.1.133
   DTDP-4-dehydro-6-deoxy-L-mannose + H+ + NADPH -> DTDP-L-rhamnose + NADP+  (cytosol)
   Genes: WP_069689621.1

112. Rhamnosyl transferase
   DTDP-L-rhamnose + Undecaprenyl diphosphate galactose -> DTDP + H+ + Undecaprenyl diphosphate galactose-rhamnose  (cytosol)

113. Mannosyl transferase
   GDP-D-mannose + Undecaprenyl diphosphate galactose-rhamnose -> GDP + H+ + Undecaprenyl diphosphate galactose-rhamnose-mannose  (cytosol)

114. UTP-glucose-1-phosphate uridylyltransferase (irreversible), EC 2.7.7.9
   D-Glucose 1-phosphate + H+ + UTP -> Diphosphate + UDPglucose  (cytosol)
   Genes: WP_069688471.1

115. UDPglucose 6-dehydrogenase, EC 1.1.1.22
   H2O + 2 NAD+ + UDPglucose -> 3 H+ + 2 NADH + UDP-D-glucuronate  (cytosol)
   Genes: WP_069689626.1 or WP_083269634.1

116. Glutamine-fructose-6-phosphate transaminase, EC 2.6.1.16
   D-Fructose 6-phosphate + L-Glutamine -> D-Glucosamine 6-phosphate + L-Glutamate  (cytosol)
   Genes: WP_069689421.1 or WP_069689947.1 or WP_069691639.1

117. Phosphoglucosamine mutase, EC 5.4.2.10
   D-Glucosamine 1-phosphate <-> D-Glucosamine 6-phosphate  (cytosol)
   Genes: WP_069689300.1 or WP_069692951.1

118. Glutamate racemase, EC 5.1.1.3
   D-Glutamate <-> L-Glutamate  (cytosol)
   Genes: WP_069692310.1

119. Mannose-1-phosphate guanylyltransferase (GDP), EC 2.7.7.22
   GDP + H+ + D-Mannose 1-phosphate -> GDP-D-mannose + Phosphate  (cytosol)
   Genes: WP_069694010.1

120. GDP-mannose mannosyl hydrolase
   GDP-D-mannose + H2O -> GDP + H+ + D-Mannose  (cytosol)

121. Murein D,D-carboxypeptidase (murein5px4p) (periplasm), EC 3.4.16.4
   H2O + Two disacharide linked murein units, pentapeptide crosslinked tetrapeptide (A2pm->D-ala) (middle of chain) -> D-Alanine + Two disacharide linked murein units, tetrapeptide corsslinked tetrapeptide (A2pm->D-ala) (middle of chain)  (extracellular space)
   Genes: WP_083269739.1

122. Murein D,D-carboxypeptidase (murein5px4px4p) (periplasm), EC 3.4.16.4
   H2O + Three disacharide linked murein units (pentapeptide crosslinked tetrapeptide (A2pm->D-ala) tetrapeptide corsslinked tetrapeptide (A2pm->D-ala)) (middle of chain) -> D-Alanine + Three disacharide linked murein units (tetrapeptide crosslinked tetrapeptide (A2pm->D-ala) & tetrapeptide corsslinked tetrapeptide (A2pm->D-ala)) (middle of chain)  (extracellular space)
   Genes: WP_083269739.1

123. Murein D,D-carboxypeptidase (murein5p5p) (periplasm), EC 3.4.16.4
   H2O + Two linked disacharide pentapeptide murein units (uncrosslinked, middle of chain) -> D-Alanine + Two linked disacharide pentapeptide and tetrapeptide murein units (uncrosslinked, middle of chain)  (extracellular space)
   Genes: WP_083269739.1

124. Murein D,D-carboxypeptidase (murein5p4p) (periplasm), EC 3.4.16.4
   H2O + Two linked disacharide pentapeptide and tetrapeptide murein units (uncrosslinked, middle of chain) -> D-Alanine + Two linked disacharide tetrapeptide murein units (uncrosslinked, middle of chain)  (extracellular space)
   Genes: WP_083269739.1

125. Murein D,D-carboxypeptidase (murein5p3p) (periplasm), EC 3.4.16.4
   H2O + Two linked disacharide pentapeptide and tripeptide murein units (uncrosslinked, middle of chain) -> D-Alanine + Two linked disacharide tetrapeptide and tripeptide murein units (uncrosslinked, middle of chain)  (extracellular space)
   Genes: WP_083269739.1

126. Myo-inositol 1-phosphatase, EC 3.1.3.25
   H2O + 1D-myo-Inositol 1-phosphate -> Myo-Inositol + Phosphate  (cytosol)
   Genes: WP_069688480.1 or WP_069692992.1

127. Undecaprenyl-diphosphatase
   H2O + Undecaprenyl diphosphate -> H+ + Phosphate + Undecaprenyl phosphate  (cytosol)
   Genes: WP_069688331.1 or WP_069689745.1

128. Undecaprenol-phosphate galactosephosphotransferase
   2 H+ + Undecaprenyl phosphate + UDPgalactose -> UMP + Undecaprenyl diphosphate galactose  (cytosol)

Genes: WP_069689584.1, WP_069693369.1, WP_069693828.1, WP_069688454.1, WP_069689195.1, WP_069691237.1, WP_069691693.1, WP_083269401.1, WP_069689585.1, WP_069691131.1, WP_069691692.1, WP_069692331.1, WP_069691480.1, WP_069692041.1, WP_054207921.1, WP_069692246.1, WP_069693948.1, WP_069689587.1, WP_069692915.1, WP_069692926.1, WP_069689861.1, WP_069689862.1, WP_069689061.1, WP_069692635.1, WP_069690960.1, WP_069692715.1, WP_069694017.1, WP_083269728.1, WP_083269879.1, WP_069689608.1, WP_069689620.1, WP_069688471.1, WP_069689421.1, WP_069689947.1, WP_069691639.1, WP_069692310.1, WP_069694010.1, WP_083269739.1, WP_069688480.1, WP_069692992.1, WP_069692510.1, WP_069689300.1, WP_069692951.1, WP_069689607.1, WP_069689622.1, WP_069689621.1, WP_069689594.1, WP_069689609.1, WP_069689623.1, WP_069689795.1, WP_069693327.1, WP_069692512.1, WP_069688396.1, WP_069692581.1, WP_069688723.1, WP_069692503.1, WP_069692509.1, WP_069692502.1, WP_069692501.1, WP_069688331.1, WP_069689745.1, WP_069689626.1, WP_083269634.1, WP_069692511.1

Subsystem: Cell Envelope Biosynthesis